L-tryptophan degradation via kynurenine pathway in Cryptosporangium arvum DSM 44712

Class: Amino-acid degradation. Proteins placed by automatic annotation (unreviewed entries).

Sub-pathway: L-kynurenine from L-tryptophan
Step 1 of 2: tryptophan 2,3-dioxygenase (EC 1.13.11.11). Genes: kynA (CryarDRAFT_2316, A0A010ZVH8)
  L-tryptophan + O2 = N-formyl-L-kynurenine [RHEA:24536]
